Peptide metabolism in Cellulosimicrobium cellulans J36
Subsystem of AGORA2 Cellulosimicrobium cellulans J36, a genome-scale metabolic model of Cellulosimicrobium cellulans J36, version 2.01. It holds 18 reactions and 6 genes.

reaction | equation | compartment | EC | gene rule | PMID
Hydrolysis of L-alanyl-L-aspartate | L-alanyl-L-aspartate + H2O <=> L-alanine + L-aspartate | cytosol | 3.4.11.23 | (g.216424.CDS.514 or g.216424.CDS.3106) or (g.216424.CDS.2134 or g.216424.CDS.2902) or g.216424.CDS.1603 or g.216424.CDS.3227 | -
Hydrolysis of L-alanyl-L-glutamine | L-alanyl-L-glutamine + H2O <=> L-alanine + L-glutamine | cytosol | 3.4.11.23 | (g.216424.CDS.514 or g.216424.CDS.3106) or (g.216424.CDS.2902 or g.216424.CDS.2134) or g.216424.CDS.1603 or g.216424.CDS.3227 | -
Hydrolysis of L-alanyl-L-glutamate | L-alanyl-L-glutamate + H2O <=> L-alanine + L-glutamate | cytosol | 3.4.11.23 | (g.216424.CDS.3106 or g.216424.CDS.514) or (g.216424.CDS.2134 or g.216424.CDS.2902) or g.216424.CDS.1603 or g.216424.CDS.3227 | -
Hydrolysis of L-alanylglycine | L-alanylglycine + H2O <=> L-alanine + Glycine | cytosol | 3.4.11.23 | (g.216424.CDS.3106 or g.216424.CDS.514) or (g.216424.CDS.2134 or g.216424.CDS.2902) or g.216424.CDS.1603 or g.216424.CDS.3227 | -
Hydrolysis of L-alanyl-L-histidine | L-alanyl-L-histidine + H2O <=> L-alanine + L-histidine | cytosol | 3.4.11.23 | (g.216424.CDS.3106 or g.216424.CDS.514) or (g.216424.CDS.2902 or g.216424.CDS.2134) or g.216424.CDS.1603 or g.216424.CDS.3227 | -
Hydrolysis of L-alanyl-L-leucine | L-alanyl-L-leucine + H2O <=> L-alanine + L-leucine | cytosol | 3.4.11.23 | (g.216424.CDS.3106 or g.216424.CDS.514) or (g.216424.CDS.2902 or g.216424.CDS.2134) or g.216424.CDS.1603 or g.216424.CDS.3227 | -
Hydrolysis of L-alanyl-L-threonine | L-alanyl-L-threonine + H2O <=> L-alanine + L-threonine | cytosol | 3.4.11.23 | (g.216424.CDS.3106 or g.216424.CDS.514) or (g.216424.CDS.2902 or g.216424.CDS.2134) or g.216424.CDS.1603 or g.216424.CDS.3227 | -
Hydrolysis of L-methionyl-L-alanine | H2O + L-methionyl-L-alanine <=> L-alanine + L-methionine | cytosol | 3.4.11.23 | (g.216424.CDS.514 or g.216424.CDS.3106) or (g.216424.CDS.2134 or g.216424.CDS.2902) or g.216424.CDS.1603 or g.216424.CDS.3227 | -
Hydrolysis of Glycyl-L-methionine | Glycyl-L-methionine + H2O <=> Glycine + L-methionine | cytosol | 3.4.11.23 | (g.216424.CDS.3106 or g.216424.CDS.514) or (g.216424.CDS.2902 or g.216424.CDS.2134) or g.216424.CDS.1603 or g.216424.CDS.3227 | -
Hydrolysis of Glycyl-L-asparagine | Glycyl-L-asparagine + H2O <=> L-asparagine + Glycine | cytosol | 3.4.11.23 | (g.216424.CDS.3106 or g.216424.CDS.514) or (g.216424.CDS.2134 or g.216424.CDS.2902) or g.216424.CDS.1603 or g.216424.CDS.3227 | -
Hydrolysis of Glycyl-L-aspartate | Glycyl-L-aspartate + H2O <=> L-aspartate + Glycine | cytosol | 3.4.11.23 | (g.216424.CDS.514 or g.216424.CDS.3106) or (g.216424.CDS.2134 or g.216424.CDS.2902) or g.216424.CDS.1603 or g.216424.CDS.3227 | -
Hydrolysis of Glycyl-L-glutamine | Glycyl-L-glutamine + H2O <=> L-glutamine + Glycine | cytosol | 3.4.11.23 | (g.216424.CDS.514 or g.216424.CDS.3106) or (g.216424.CDS.2902 or g.216424.CDS.2134) or g.216424.CDS.1603 or g.216424.CDS.3227 | -
Hydrolysis of Glycyl-L-glutamate | Glycyl-L-glutamate + H2O <=> L-glutamate + Glycine | cytosol | 3.4.11.23 | (g.216424.CDS.3106 or g.216424.CDS.514) or (g.216424.CDS.2902 or g.216424.CDS.2134) or g.216424.CDS.1603 or g.216424.CDS.3227 | -
Hydrolysis of Glycylleucine | Glycylleucine + H2O <=> Glycine + L-leucine | cytosol | 3.4.11.2 | (g.216424.CDS.514 or g.216424.CDS.3106) or (g.216424.CDS.2134 or g.216424.CDS.2902) or g.216424.CDS.1603 or g.216424.CDS.3227 | -
Hydrolysis of Glycylphenylalanine | Glycylphenylalanine + H2O <=> Glycine + L-phenylalanine | cytosol | 3.4.11.2 | (g.216424.CDS.3106 or g.216424.CDS.514) or (g.216424.CDS.2902 or g.216424.CDS.2134) or g.216424.CDS.1603 or g.216424.CDS.3227 | -
Hydrolysis of Prolylglycine | Glycylproline + H2O <=> Glycine + L-proline | cytosol | 3.4.13.18 | (g.216424.CDS.3106 or g.216424.CDS.514) or (g.216424.CDS.2902 or g.216424.CDS.2134) or g.216424.CDS.1603 or g.216424.CDS.3227 | -
Hydrolysis of Glycyl-L-tyrosine | Glycyl-L-tyrosine + H2O <=> Glycine + L-tyrosine | cytosol | 3.4.11.23 | (g.216424.CDS.514 or g.216424.CDS.3106) or (g.216424.CDS.2134 or g.216424.CDS.2902) or g.216424.CDS.1603 or g.216424.CDS.3227 | -
Gly-Cys aminopeptidase | Gly-Cys + H2O => L-cysteine + Glycine | cytosol | - | (g.216424.CDS.514 or g.216424.CDS.3106) or (g.216424.CDS.2134 or g.216424.CDS.2902) or g.216424.CDS.1603 or g.216424.CDS.3227 | -